Organism: Gluconacetobacter tumulicola. Proteins placed by automatic annotation (unreviewed entries).

Other members. Genes: nirD (HLH29_14995, A0A7W4P7R0)

Pathway: nitrate reduction (assimilation) (nitrogen metabolism) in Gluconacetobacter tumulicola.
